L-proline degradation into L-glutamate in Methylobacterium mesophilicum SR1.6/6

Class: Amino-acid degradation. Proteins placed by automatic annotation (unreviewed entries).

Sub-pathway: L-glutamate from L-proline
Step 2 of 2: L-glutamate gamma-semialdehyde dehydrogenase (EC 1.2.1.88); proline dehydrogenase (EC 1.5.5.2). Genes: putA (MMSR116_15580, A0A6B9FQB6)
  L-glutamate 5-semialdehyde + NAD(+) + H2O = L-glutamate + NADH + 2 H(+) [RHEA:30235]
  L-proline + a quinone = (S)-1-pyrroline-5-carboxylate + a quinol + H(+) [RHEA:23784]
